phaeogem Chordaria linearis: gluconeogenesis I
Organism: Chordaria linearis
12 reactions and 68 genes.

- (S)-malate + NAD+ → NADH + pyruvate + CO2 in the cytosol. (S)-Malate:NADP+ oxidoreductase(oxaloacetate-decarboxylating), encoded by (C_linearis_contig13_2552_1) or (C_linearis_contig1_16_1) or (C_linearis_contig12_1844_1) or (C_linearis_contig40_10235_1) or (C_linearis_contig38_9452_1).
- 2-phospho-D-glycerate ⇌ phosphoenolpyruvate + H2O in the cytosol. 2-Phospho-D-glycerate hydro-lyase, encoded by (C_linearis_contig8_15537_1) or (C_linearis_contig4_9927_1) or (C_linearis_contig3_7690_1).
- oxaloacetate + ATP ⇌ CO2 + phosphoenolpyruvate + ADP in the cytosol. ATP:oxaloacetate carboxy-lyase (transphosphorylating), encoded by C_linearis_contig2_4872_1.
- 2-phospho-D-glycerate ⇌ 3-phospho-D-glycerate in the cytosol. 2-Phospho-D-glycerate 2,3-phosphomutase, encoded by (C_linearis_contig54_12382_1) or (C_linearis_contig63_13582_1) or (C_linearis_contig20_5088_1) or (C_linearis_contig16_3623_1) or (C_linearis_contig24_6142_1) or (C_linearis_contig26_6646_1) or (C_linearis_contig1_301_1) or (C_linearis_contig114_1610_1) or (C_linearis_contig10_484_1) or (C_linearis_contig54_12383_1) or (C_linearis_contig107_1011_1) or (C_linearis_contig13_2477_1).
- 3-phospho-D-glycerate + ATP ⇌ 3-phospho-D-glyceroyl phosphate + ADP in the cytosol. ATP:3-phospho-D-glycerate 1-phosphotransferase, encoded by (C_linearis_contig9_16535_1) or (C_linearis_contig22_5732_1) or (C_linearis_contig13_2325_1) or (C_linearis_contig42_10473_1) or (C_linearis_contig13_2517_1) or (C_linearis_contig21_5452_1) or (C_linearis_contig11_1207_1) or (C_linearis_contig38_9527_1) or (C_linearis_contig13_2517_1 and C_linearis_contig22_5732_1) or (C_linearis_contig3_7616_1 and C_linearis_contig21_5452_1) or (C_linearis_contig3_7616_1).
- D-glyceraldehyde 3-phosphate + phosphate + NAD+ ⇌ H+ + 3-phospho-D-glyceroyl phosphate + NADH in the cytosol. D-Glyceraldehyde-3-phosphate:NAD+ oxidoreductase(phosphorylating), encoded by (C_linearis_contig2_4982_1) or (C_linearis_contig21_5318_1) or (C_linearis_contig117_1703_1) or (C_linearis_contig15_3184_1) or (C_linearis_contig67_14014_1) or (C_linearis_contig90_16784_1) or (C_linearis_contig15_3185_1).
- β-D-fructofuranose 1,6-bisphosphate ⇌ D-glyceraldehyde 3-phosphate + glycerone phosphate in the cytosol. 1,6-Diphosphofructose aldolase, encoded by (C_linearis_contig59_12941_1) or (C_linearis_contig19_4463_1) or (C_linearis_contig14_2883_1) or (C_linearis_contig24_6160_1) or (C_linearis_contig23_5938_1) or (C_linearis_contig13_2305_1) or (C_linearis_contig42_10508_1) or (C_linearis_contig51_12003_1) or (C_linearis_contig20_5055_1).
- D-glyceraldehyde 3-phosphate ⇌ glycerone phosphate in the cytosol. D-Glyceraldehyde-3-phosphate ketol-isomerase, encoded by (C_linearis_contig106_990_1) or (C_linearis_contig66_13932_1) or (C_linearis_contig67_14014_1) or (C_linearis_contig13_2517_1 and C_linearis_contig22_5732_1) or (C_linearis_contig3_7616_1 and C_linearis_contig21_5452_1) or (C_linearis_contig106_991_1).
- β-D-fructofuranose 1,6-bisphosphate + H2O → β-D-fructofuranose 6-phosphate + phosphate in the cytosol. fructose 1,6-bisphosphate 1-phosphatase, encoded by (C_linearis_contig30_8169_1) or (C_linearis_contig8_15609_1) or (C_linearis_contig22_5661_1) or (C_linearis_contig15_3287_1) or (C_linearis_contig87_16325_1) or (C_linearis_contig6_13192_1) or (C_linearis_contig30_8169_1 and C_linearis_contig8_15609_1 and C_linearis_contig15_3287_1 and C_linearis_contig49_11435_1) or (C_linearis_contig47_11156_1) or (C_linearis_contig49_11435_1).
- α-D-glucose 6-phosphate ⇌ β-D-fructofuranose 6-phosphate in the cytosol. beta-D-Glucose 6-phosphate ketol-isomerase, encoded by (C_linearis_contig2_4957_1) or (C_linearis_contig20_5061_1) or (C_linearis_contig38_9451_1) or (C_linearis_contig62_13529_1).
- (S)-malate + NAD+ ⇌ oxaloacetate + NADH + H+ in the cytosol. (S)-malate:NAD+ oxidoreductase, encoded by (C_linearis_contig41_10354_1 and C_linearis_contig82_16009_1) or (C_linearis_contig23_5840_1) or (C_linearis_contig24_6061_1) or (C_linearis_contig64_13756_1) or (C_linearis_contig41_10354_1) or (C_linearis_contig82_16009_1) or (C_linearis_contig82_16008_1).
- (S)-malate + NADP+ → pyruvate + CO2 + NADPH in the cytosol. (S)-Malate:NADP+ oxidoreductase(oxaloacetate-decarboxylating), encoded by (C_linearis_contig1_16_1) or (C_linearis_contig13_2552_1) or (C_linearis_contig52_12142_1) or (C_linearis_contig38_9452_1) or (C_linearis_contig12_1844_1) or (C_linearis_contig40_10235_1).

Genes: C_linearis_contig13_2552_1, C_linearis_contig1_16_1, C_linearis_contig12_1844_1, C_linearis_contig40_10235_1, C_linearis_contig38_9452_1, C_linearis_contig8_15537_1, C_linearis_contig4_9927_1, C_linearis_contig3_7690_1, C_linearis_contig54_12382_1, C_linearis_contig63_13582_1, C_linearis_contig20_5088_1, C_linearis_contig16_3623_1, C_linearis_contig24_6142_1, C_linearis_contig26_6646_1, C_linearis_contig1_301_1, C_linearis_contig114_1610_1, C_linearis_contig10_484_1, C_linearis_contig54_12383_1, C_linearis_contig107_1011_1, C_linearis_contig13_2477_1, C_linearis_contig59_12941_1, C_linearis_contig19_4463_1, C_linearis_contig14_2883_1, C_linearis_contig24_6160_1, C_linearis_contig23_5938_1, C_linearis_contig13_2305_1, C_linearis_contig42_10508_1, C_linearis_contig51_12003_1, C_linearis_contig20_5055_1, C_linearis_contig30_8169_1, C_linearis_contig8_15609_1, C_linearis_contig22_5661_1, C_linearis_contig15_3287_1, C_linearis_contig87_16325_1, C_linearis_contig6_13192_1, C_linearis_contig49_11435_1, C_linearis_contig47_11156_1, C_linearis_contig2_4982_1, C_linearis_contig21_5318_1, C_linearis_contig117_1703_1, C_linearis_contig15_3184_1, C_linearis_contig67_14014_1, C_linearis_contig90_16784_1, C_linearis_contig15_3185_1, C_linearis_contig41_10354_1, C_linearis_contig82_16009_1, C_linearis_contig23_5840_1, C_linearis_contig24_6061_1, C_linearis_contig64_13756_1, C_linearis_contig82_16008_1, C_linearis_contig52_12142_1, C_linearis_contig2_4872_1, C_linearis_contig2_4957_1, C_linearis_contig20_5061_1, C_linearis_contig38_9451_1, C_linearis_contig62_13529_1, C_linearis_contig9_16535_1, C_linearis_contig22_5732_1, C_linearis_contig13_2325_1, C_linearis_contig42_10473_1, C_linearis_contig13_2517_1, C_linearis_contig21_5452_1, C_linearis_contig11_1207_1, C_linearis_contig38_9527_1, C_linearis_contig3_7616_1, C_linearis_contig106_990_1, C_linearis_contig66_13932_1, C_linearis_contig106_991_1